Oxidative Phosphorylation in Candidatus Phytoplasma mali
Subsystem of KBase model GCF_000026205.1, a genome-scale metabolic model of Candidatus Phytoplasma mali. It holds 3 reactions and 1 gene.
The model file names no subsystems; reactions are grouped by the subsystem or pathway that their identifiers have in BiGG, VMH, KEGG or MetaCyc, so a group may be only a fragment of its pathway.

- NADH + H+ + Menaquinone 8 → NAD + Menaquinol 8 in the cytosol. NADH dehydrogenase (menaquinone-8 & 0 protons) (EC 1.6.5.3), encoded by ATP_RS01580.
- NADH + H+ + 2-Demethylmenaquinone 8 → NAD + 2-Demethylmenaquinol 8 in the cytosol. quinone reductase (EC 1.6.5.2, 1.6.5.3), encoded by ATP_RS01580.
- 2 H+ [extracellular space] + 2-Demethylmenaquinol 8 [cytosol] → 2 H+ [cytosol] + H2 [cytosol] + 2-Demethylmenaquinone 8 [cytosol]. Hydrogenase (Demethylmenaquinone-8: 2 protons) (EC 1.18.99.1), no gene assigned.